NAD(+) biosynthesis in Diaporthe ampelina

Class: Cofactor biosynthesis. Proteins placed by automatic annotation (unreviewed entries).

Sub-pathway: nicotinate D-ribonucleotide from nicotinate
Step 1 of 1: nicotinate phosphoribosyltransferase (EC 6.3.4.21). Genes: UCDDA912_g10389 (A0A0G2F4I5)
  5-phospho-alpha-D-ribose 1-diphosphate + nicotinate + ATP + H2O = nicotinate beta-D-ribonucleotide + ADP + phosphate + diphosphate [RHEA:36163]

Sub-pathway: quinolinate from L-kynurenine
Step 1 of 3: kynurenine 3-monooxygenase (EC 1.14.13.9). Genes: BNA4 (UCDDA912_g04990, A0A0G2I574)
  L-kynurenine + NADPH + O2 + H(+) = 3-hydroxy-L-kynurenine + NADP(+) + H2O [RHEA:20545]
Step 2 of 3: kynureninase (EC 3.7.1.3). Genes: BNA5 (UCDDA912_g09010, A0A0G2HSB5)
  3-hydroxy-L-kynurenine + H2O = 3-hydroxyanthranilate + L-alanine + H(+) [RHEA:25143]
  L-kynurenine + H2O = anthranilate + L-alanine + H(+) [RHEA:16813]
Step 3 of 3: 3-hydroxyanthranilate 3,4-dioxygenase (EC 1.13.11.6). Genes: BNA1 (UCDDA912_g10082, A0A0G2H3Z9), BNA1 (UCDDA912_g01748, A0A0G2IF02)
  3-hydroxyanthranilate + O2 = (2Z,4Z)-2-amino-3-carboxymuconate 6-semialdehyde [RHEA:17953]

Sub-pathway: nicotinate D-ribonucleotide from quinolinate
Step 1 of 1: nicotinate-nucleotide diphosphorylase (carboxylating) (EC 2.4.2.19). Genes: UCDDA912_g00740 (A0A0G2FYV3)
  nicotinate beta-D-ribonucleotide + CO2 + diphosphate = quinolinate + 5-phospho-alpha-D-ribose 1-diphosphate + 2 H(+) [RHEA:12733]

Sub-pathway: deamido-NAD(+) from nicotinate D-ribonucleotide
Step 1 of 1: nicotinate-nucleotide adenylyltransferase (EC 2.7.7.18); nicotinamide-nucleotide adenylyltransferase (EC 2.7.7.1). Genes: UCDDA912_g09595 (A0A0G2F8C8)
  nicotinate beta-D-ribonucleotide + ATP + H(+) = deamido-NAD(+) + diphosphate [RHEA:22860]
  beta-nicotinamide D-ribonucleotide + ATP + H(+) = diphosphate + NAD(+) [RHEA:21360]

Sub-pathway: NAD(+) from deamido-NAD(+) (L-Gln route)
Step 1 of 1: NAD(+) synthase (glutamine-hydrolyzing) (EC 6.3.5.1). Genes: UCDDA912_g00937 (A0A0G2IFP5)
  deamido-NAD(+) + L-glutamine + ATP + H2O = L-glutamate + AMP + diphosphate + NAD(+) + H(+) [RHEA:24384]
